Coenzyme F0 biosynthesis in Rubrobacter tropicus

Class: Cofactor biosynthesis. Proteins placed by automatic annotation (unreviewed entries).

Member: 5-amino-6-(D-ribitylamino)uracil--L-tyrosine 4-hydroxyphenyl transferase (EC 2.5.1.147); 7,8-didemethyl-8-hydroxy-5-deazariboflavin synthase (EC 4.3.1.32). Genes: cofH (GBA63_07155, A0A6G8QF45)
  5-amino-6-(D-ribitylamino)uracil + L-tyrosine + S-adenosyl-L-methionine = 5-amino-5-(4-hydroxybenzyl)-6-(D-ribitylimino)-5,6-dihydrouracil + 2-iminoacetate + 5'-deoxyadenosine + L-methionine + H(+) [RHEA:55200]
  5-amino-5-(4-hydroxybenzyl)-6-(D-ribitylimino)-5,6-dihydrouracil + S-adenosyl-L-methionine = 7,8-didemethyl-8-hydroxy-5-deazariboflavin + 5'-deoxyadenosine + L-methionine + NH4(+) + H(+) [RHEA:55204]
